Organism: Vanilla planifolia
Source: MapMan bin assignment (PLAZA 5.0)

3-hydroxypropionate dehydrogenase (2):
HPP92_028174, HPP92_026301

MapMan bin: Amino acid metabolism > degradation > branched-chain amino acid > isoleucine
Identifier: 4.2.7.7
Parent bin: Amino acid metabolism > degradation > branched-chain amino acid
Child terms with annotated genes: Amino acid metabolism > degradation > branched-chain amino acid > isoleucine > 3-hydroxypropionate dehydrogenase (2)
